Responses to stimuli: biotic stimuli and stresses

Organism: Prunus avium
Source: Plant Reactome R-PAV-9612650; GO: response to stimulus (GO:0050896)

Inferred computationally, by protein orthology, from the curated rice pathway; names of forms and residue numbers follow that pathway's proteins.

Child pathways:
- Recognition of fungal and bacterial pathogens and immunity response

Genes (sub-pathways included) (8): LOC110768798, Pav_sc0000087.1_g210.1.mk, Pav_sc0000212.1_g300.1.mk, Pav_sc0000543.1_g060.1.mk, Pav_sc0000700.1_g1170.1.mk, Pav_sc0001077.1_g470.1.br, Pav_sc0001077.1_g530.1.mk, RBOHB